A KEGG organism pathway
Organism: Paenibacillus albus (Prokaryotes > Bacteria > Bacilli > Paenibacillus)
Derived from the reference map by orthology, which does not show that the pathway is active here.

Reaction sequence 1
1) Phosphoenolpyruvate + D-Erythrose 4-phosphate => 2-Dehydro-3-deoxy-D-arabino-heptonate 7-phosphate. Phosphoenolpyruvate + D-Erythrose 4-phosphate + H2O <=> 2-Dehydro-3-deoxy-D-arabino-heptonate 7-phosphate + Orthophosphate (R01826, EC 2.5.1.54). Catalysed by 3-deoxy-7-phosphoheptulonate synthase: aroF (EJC50_11275).
2) 2-Dehydro-3-deoxy-D-arabino-heptonate 7-phosphate => 3-Dehydroquinate. 2-Dehydro-3-deoxy-D-arabino-heptonate 7-phosphate <=> 3-Dehydroquinate + Orthophosphate (R03083, EC 4.2.3.4). Catalysed by 3-dehydroquinate synthase: EJC50_14450.
3) 3-Dehydroquinate <=> 3-Dehydroshikimate. 3-Dehydroquinate <=> 3-Dehydroshikimate + H2O (R03084, EC 4.2.1.10). Catalysed by 3-dehydroquinate dehydratase II: aroQ (EJC50_13835).
4) 3-Dehydroshikimate <=> Shikimate. Shikimate + NADP+ <=> 3-Dehydroshikimate + NADPH + H+ (R02413, EC 1.1.1.25). Catalysed by shikimate dehydrogenase: aroE (EJC50_12485).
5) Shikimate => Shikimate 3-phosphate. ATP + Shikimate <=> ADP + Shikimate 3-phosphate (R02412, EC 2.7.1.71). Catalysed by shikimate kinase: EJC50_22360.
6) Shikimate 3-phosphate <=> 5-O-(1-Carboxyvinyl)-3-phosphoshikimate. Phosphoenolpyruvate + Shikimate 3-phosphate <=> Orthophosphate + 5-O-(1-Carboxyvinyl)-3-phosphoshikimate (R03460, EC 2.5.1.19). Catalysed by 3-phosphoshikimate 1-carboxyvinyltransferase: aroA (EJC50_22355).
7) 5-O-(1-Carboxyvinyl)-3-phosphoshikimate => Chorismate. 5-O-(1-Carboxyvinyl)-3-phosphoshikimate <=> Chorismate + Orthophosphate (R01714, EC 4.2.3.5). Catalysed by chorismate synthase: EJC50_14445, EJC50_16320.

Reaction sequence 2
1) Chorismate => Anthranilate. Chorismate + Ammonia <=> Anthranilate + Pyruvate + H2O (R00985, EC 4.1.3.27). Catalysed by anthranilate synthase component I: trpE (EJC50_14460). Alternatively: Chorismate + L-Glutamine <=> Anthranilate + Pyruvate + L-Glutamate (R00986, EC 4.1.3.27). Catalysed by anthranilate synthase component I: trpE.
2) Anthranilate <=> N-(5-Phospho-D-ribosyl)anthranilate. N-(5-Phospho-D-ribosyl)anthranilate + Diphosphate <=> Anthranilate + 5-Phospho-alpha-D-ribose 1-diphosphate (R01073, EC 2.4.2.18). Catalysed by anthranilate phosphoribosyltransferase: trpD (EJC50_14465).
3) N-(5-Phospho-D-ribosyl)anthranilate <=> 1-(2-Carboxyphenylamino)-1-deoxy-D-ribulose 5-phosphate (R03509, EC 5.3.1.24). Catalysed by phosphoribosylanthranilate isomerase: EJC50_14475.
4) 1-(2-Carboxyphenylamino)-1-deoxy-D-ribulose 5-phosphate <=> Indoleglycerol phosphate. 1-(2-Carboxyphenylamino)-1-deoxy-D-ribulose 5-phosphate <=> Indoleglycerol phosphate + CO2 + H2O (R03508, EC 4.1.1.48). Catalysed by indole-3-glycerol phosphate synthase: trpC (EJC50_14470).
5) Indoleglycerol phosphate <=> L-Tryptophan. L-Serine + Indoleglycerol phosphate <=> L-Tryptophan + D-Glyceraldehyde 3-phosphate + H2O (R02722, EC 4.2.1.20). Catalysed by tryptophan synthase alpha chain: EJC50_14485; tryptophan synthase beta chain: trpB (EJC50_13600), trpB (EJC50_14480).

Reaction sequence 3
1) Chorismate <=> Prephenate (R01715, EC 5.4.99.5). Catalysed by chorismate mutase: EJC50_16165; chorismate mutase: aroH (EJC50_14455); chorismate mutase: EJC50_23275.
2) Prephenate => Phenylpyruvate. Prephenate <=> Phenylpyruvate + H2O + CO2 (R01373, EC 4.2.1.51). Catalysed by prephenate dehydratase: pheA (EJC50_23255).
3) Phenylpyruvate <=> L-Phenylalanine. L-Phenylalanine + 2-Oxoglutarate <=> Phenylpyruvate + L-Glutamate (R00694, EC 2.6.1.9). Catalysed by histidinol-phosphate aminotransferase: EJC50_14490.

Reaction sequence 4
1) Chorismate <=> Prephenate. Reaction R01715 (EJC50_16165, aroH, EJC50_23275), as in step 1 of reaction sequence 3.
2) Prephenate <=> 3-(4-Hydroxyphenyl)pyruvate. Prephenate + NAD+ <=> 3-(4-Hydroxyphenyl)pyruvate + CO2 + NADH + H+ (R01728, EC 1.3.1.12). Catalysed by prephenate dehydrogenase: EJC50_14495.
3) 3-(4-Hydroxyphenyl)pyruvate <=> L-Tyrosine. L-Tyrosine + 2-Oxoglutarate <=> 3-(4-Hydroxyphenyl)pyruvate + L-Glutamate (R00734, EC 2.6.1.9). Catalysed by histidinol-phosphate aminotransferase: EJC50_14490.

Further reactions
* L-Arogenate => L-Phenylalanine. L-Arogenate <=> L-Phenylalanine + H2O + CO2 (R00691, EC 4.2.1.51). Catalysed by prephenate dehydratase: pheA.
* Indoleglycerol phosphate <=> Indole. Indoleglycerol phosphate <=> Indole + D-Glyceraldehyde 3-phosphate (R02340, EC 4.2.1.20). Catalysed by tryptophan synthase alpha chain: EJC50_14485; tryptophan synthase beta chain: trpB.
* Indole => L-Tryptophan. L-Serine + Indole <=> L-Tryptophan + H2O (R00674, EC 4.2.1.20). Catalysed by tryptophan synthase alpha chain: EJC50_14485; tryptophan synthase beta chain: trpB.
* L-Phenylalanine => L-Tyrosine. Tetrahydrobiopterin + L-Phenylalanine + Oxygen <=> Dihydrobiopterin + L-Tyrosine + H2O (R01795, EC 1.14.16.1). Catalysed by phenylalanine-4-hydroxylase: EJC50_17050.

The pathway described above: Phenylalanine, tyrosine and tryptophan biosynthesis - Paenibacillus albus
KEGG pathway palb00400
Class: Metabolism > Amino acid metabolism

Modules complete in this genome
* Shikimate pathway, phosphoenolpyruvate + erythrose-4P => chorismate (M00022)
